# Nitrogen metabolism - Quillaja saponaria (soapbark tree)
KEGG pathway qsa00910
Organism: Quillaja saponaria (soapbark tree) (Eukaryotes > Plants > Eudicots > Quillaja family)
The steps and any description are KEGG's general ones. This genome's genes are matched to them by orthology.
Class: Metabolism > Energy metabolism

Assimilatory nitrate reduction, nitrate => ammonia (module M00531, complete in this genome):
1. Nitrate => Nitrite. Nitrite + NAD+ + H2O <=> Nitrate + NADH + H+ (R00794, EC 1.7.1.1, 1.7.1.2). Catalysed by nitrate reductase (NAD(P)H): O6P43_015229. Alternatively: Nitrite + NADP+ + H2O <=> Nitrate + NADPH + H+ (R00796, EC 1.7.1.2, 1.7.1.3). Catalysed by nitrate reductase (NAD(P)H): O6P43_015229.
2. Nitrite => Ammonia. Ammonia + 2 H2O + 6 Oxidized ferredoxin <=> Nitrite + 6 Reduced ferredoxin + 6 H+ (R00790, EC 1.7.7.1). Catalysed by ferredoxin-nitrite reductase: O6P43_011718, O6P43_031029.

Further reactions:
- Ammonia => L-Glutamine. ATP + L-Glutamate + Ammonia <=> ADP + Orthophosphate + L-Glutamine (R00253, EC 6.3.1.2). Catalysed by glutamine synthetase: O6P43_008463, O6P43_003455, O6P43_020570, O6P43_014276, O6P43_021647, O6P43_005220, O6P43_032321.
- L-Glutamine => L-Glutamate. 2 L-Glutamate + 2 Oxidized ferredoxin <=> L-Glutamine + 2-Oxoglutarate + 2 Reduced ferredoxin + 2 H+ (R00021, EC 1.4.7.1). Catalysed by glutamate synthase (ferredoxin): O6P43_006374.
- L-Glutamate <=> Ammonia. L-Glutamate + NAD+ + H2O <=> 2-Oxoglutarate + Ammonia + NADH + H+ (R00243, EC 1.4.1.3). Catalysed by glutamate dehydrogenase (NAD(P)+): O6P43_034028, O6P43_024416, O6P43_008767, O6P43_004867, O6P43_006165.
- L-Glutamate <=> Ammonia. L-Glutamate + NADP+ + H2O <=> 2-Oxoglutarate + Ammonia + NADPH + H+ (R00248, EC 1.4.1.3, 1.4.1.4). Catalysed by glutamate dehydrogenase (NAD(P)+): O6P43_034028, O6P43_024416, O6P43_008767, O6P43_004867, O6P43_006165; glutamate dehydrogenase (NADP+): O6P43_018277, O6P43_027670.
- L-Glutamine => L-Glutamate. 2 L-Glutamate + NAD+ <=> L-Glutamine + 2-Oxoglutarate + NADH + H+ (R00093, EC 1.4.1.14). Catalysed by glutamate synthase (NADH): O6P43_015015, O6P43_019921.
- CO2 => HCO3-. HCO3- + H+ <=> CO2 + H2O (R10092, EC 4.2.1.1). Catalysed by carbonic anhydrase: O6P43_008961, O6P43_012425, O6P43_004622, O6P43_031665, O6P43_022719, O6P43_033161; carbonic anhydrase: O6P43_009575, O6P43_000348, O6P43_000349, O6P43_028393, O6P43_005950, O6P43_006475, O6P43_006607, O6P43_006608, O6P43_006609.
- HCO3- + Cyanate => Carbamate. Cyanate + H+ + HCO3- <=> CO2 + Carbamate (R03546, EC 4.2.1.104). Catalysed by cyanate lyase: O6P43_003172.
- Formamide => Ammonia + Formate. Formamide + H2O <=> Formate + Ammonia (R00524, EC 3.5.1.49). Catalysed by formamidase: O6P43_024564.

Other genes on the map:
- O6P43_025264: High-affinity nitrate transporter 2.2 [K02575]
- O6P43_008930: High-affinity nitrate transporter 2.2 [K02575]
- O6P43_028408: High-affinity nitrate transporter 2.2 [K02575]

Modules complete in this genome:
- Assimilatory nitrate reduction, nitrate => ammonia (M00531)
